Organism: Nocardioides ganghwensis. Proteins placed by automatic annotation (unreviewed entries).

Sub-pathway: pyridoxal 5'-phosphate from pyridoxine 5'-phosphate
Step 1 of 1: pyridoxal 5'-phosphate synthase (EC 1.4.3.5). Genes: pdxH (EUA07_13770, A0A4Q2SDB8)
  pyridoxine 5'-phosphate + O2 = pyridoxal 5'-phosphate + H2O2 [RHEA:15149]
  pyridoxamine 5'-phosphate + O2 + H2O = pyridoxal 5'-phosphate + H2O2 + NH4(+) [RHEA:15817]

Pathway: pyridoxal 5'-phosphate salvage (cofactor metabolism) in Nocardioides ganghwensis.
